AGORA2 Eubacterium sp 3 1 31: Vitamin B2 metabolism
Organism: Eubacterium sp 3 1 31
10 reactions and 7 genes.

reaction | equation | compartment | EC | gene rule | PMID
DB4PS: 3,4-Dihydroxy-2-butanone-4-phosphate synthase | D-ribulose 5-phosphate(2-) => 3,4-dihydroxy-2-butanone 4-phosphate + Formate + H+ | cytosol | 4.1.99.12 | HMPREF0984_RS10185 and HMPREF0984_RS10185 | -
RBFSa: riboflavin synthase | 4-(1-D-Ribitylamino)-5-aminouracil + 3,4-dihydroxy-2-butanone 4-phosphate => 6,7-Dimethyl-8-(1-D-ribityl)lumazine + 2 H2O + phosphate | cytosol | 2.5.1.9 | HMPREF0984_RS10180 | -
RBFSb: riboflavin synthase | 2 6,7-Dimethyl-8-(1-D-ribityl)lumazine => 4-(1-D-Ribitylamino)-5-aminouracil + Riboflavin | cytosol | 2.5.1.9 | HMPREF0984_RS10190 | -
RBFK: Riboflavin Kinase | ATP + Riboflavin => ADP + FMN + H+ | cytosol | 2.7.1.26 | HMPREF0984_RS05240 and HMPREF0984_RS05240 | -
FMNAT: FMN Adenylyltransferase | ATP + FMN + H+ => FAD + Diphosphate | cytosol | 2.7.7.2 | HMPREF0984_RS05240 and HMPREF0984_RS05240 | -
GTPCII: GTP cyclohydrolase II | GTP + 3 H2O => 2,5-Diamino-6-hydroxy-4-(5-phosphoribosylamino)-pyrimidine + Formate + 2 H+ + Diphosphate | cytosol | 3.5.4.25 | HMPREF0984_RS10185 | -
DHPPDA: diaminohydroxyphosphoribosylaminopyrimidine deaminase | 2,5-Diamino-6-hydroxy-4-(5-phosphoribosylamino)-pyrimidine + H2O + H+ => 5-Amino-6-(5-phosphoribosylamino)uracil + Ammonium | cytosol | 3.5.4.26 | HMPREF0984_RS10195 and HMPREF0984_RS10195 | -
APRAUR: 5-amino-6-(5-phosphoribosylamino)uracil reductase | 5-Amino-6-(5-phosphoribosylamino)uracil + H+ + NADPH => 5-Amino-6-(5-phosphoribitylamino)uracil + NADP+ | cytosol | 1.1.1.193 | HMPREF0984_RS10195 | -
GTPDPK: GTP diphosphokinase | ATP + GTP => AMP + Guanosine 3-diphosphate 5-triphosphate + H+ | cytosol | 2.7.6.5 | HMPREF0984_RS04550 | -
NTD5_a: 5-Nucleotidase (dTMP) | H2O + NMN => phosphate + N-Ribosylnicotinamide | cytosol | 3.1.3.35, 3.1.3.5, 3.1.3.89 | HMPREF0984_RS05220 | -